# Solute transport > carrier-mediated transport > MOP superfamily > MATE family

Organism: Vanilla planifolia
Source: MapMan bin assignment (PLAZA 5.0)

Solute transport > carrier-mediated transport > MOP superfamily > MATE family > metabolite transporter (DTX) (42):
- HPP92_000147
- HPP92_000148
- HPP92_000149
- HPP92_000832
- HPP92_003041
- HPP92_003042
- HPP92_003043
- HPP92_004884
- HPP92_004886
- HPP92_006097
- HPP92_006667
- HPP92_007264
- HPP92_007270
- HPP92_007688
- HPP92_007720
- HPP92_008717
- HPP92_011931
- HPP92_011951
- HPP92_012403
- HPP92_014124
- HPP92_014575
- HPP92_014584
- HPP92_014718
- HPP92_014783
- HPP92_017227
- HPP92_017228
- HPP92_017754
- HPP92_018002
- HPP92_020136
- HPP92_020634
- HPP92_020987
- HPP92_021225
- HPP92_022150
- HPP92_022151
- HPP92_022832
- HPP92_022968
- HPP92_024881
- HPP92_025684
- HPP92_026072
- HPP92_026685
- HPP92_028100
- HPP92_028660

Solute transport > carrier-mediated transport > MOP superfamily > MATE family > metabolite transporter (EDS5) (1):
HPP92_012973

Solute transport > carrier-mediated transport > MOP superfamily > MATE family > metal-citrate complex transporter (FRD) (7):
- HPP92_006097
- HPP92_007564
- HPP92_007905
- HPP92_021225
- HPP92_024881
- HPP92_025497
- HPP92_025541

Identifier: 24.2.4.1
Parent bin: Solute transport > carrier-mediated transport > MOP superfamily
Child terms with annotated genes: Solute transport > carrier-mediated transport > MOP superfamily > MATE family > metabolite transporter (DTX) (42); Solute transport > carrier-mediated transport > MOP superfamily > MATE family > metabolite transporter (EDS5) (1); Solute transport > carrier-mediated transport > MOP superfamily > MATE family > metal-citrate complex transporter (FRD) (7)
